Organism: Corynebacterium canis. Proteins placed by automatic annotation (unreviewed entries).

Other members. Genes: FRX94_12465 (A0A5C5TVG3)

Pathway: acetoin degradation (ketone degradation) in Corynebacterium canis.
